Organism: Caldithrix abyssi DSM 13497 LF13, genome GCF_001886815.1 (Other_Bacteria); 7 of 10 orthologous groups of one pathway present.

- AcoB, Pyruvate/2-oxoglutarate/acetoin dehydrogenase complex, dehydrogenase (E1) component, beta subunit (COG0022; EC 1.2.4.1): Cabys_RS20640 (WP_006927256.1, 678 aa)
- AceF, Pyruvate/2-oxoglutarate dehydrogenase complex, dihydrolipoamide acyltransferase (E2) component (COG0508; EC 2.3.1.12): Cabys_RS08895 (WP_006930003.1, 411 aa), Cabys_RS16315 (WP_006927255.1, 416 aa), Cabys_RS17680 (WP_006928020.1, 442 aa)
- PorA, Pyruvate:ferredoxin oxidoreductase or related 2-oxoacid:ferredoxin oxidoreductase, alpha subunit (COG0674; EC 1.2.7.1): Cabys_RS01215 (WP_006928237.1, 1192 aa), Cabys_RS07940 (WP_006929799.1, 610 aa), Cabys_RS14575 (WP_006926877.1, 351 aa)
- PorB, Pyruvate:ferredoxin oxidoreductase or related 2-oxoacid:ferredoxin oxidoreductase, beta subunit (COG1013; EC 1.2.7.1): Cabys_RS01215 (WP_006928237.1, 1192 aa), Cabys_RS07945 (WP_006929800.1, 345 aa), Cabys_RS14580 (WP_006926878.1, 477 aa)
- PorG, Pyruvate:ferredoxin oxidoreductase or related 2-oxoacid:ferredoxin oxidoreductase, gamma subunit (COG1014; EC 1.2.7.1): Cabys_RS01215 (WP_006928237.1, 1192 aa), Cabys_RS07940 (WP_006929799.1, 610 aa), Cabys_RS14580 (WP_006926878.1, 477 aa)
- AcoA, TPP-dependent pyruvate or acetoin dehydrogenase subunit alpha (COG1071; EC 1.2.4.1): Cabys_RS20640 (WP_006927256.1, 678 aa)
- AceE, Pyruvate dehydrogenase complex, dehydrogenase (E1) component (COG2609; EC 1.2.4.1): Cabys_RS17685 (WP_006928019.1, 890 aa)
Not found in this genome: PorD (COG1144), PflD (COG1882), PDC1 (COG3961)

Pathway or system: Pyruvate oxidation.
